Organism: Oceanidesulfovibrio indonesiensis. Proteins placed by automatic annotation (unreviewed entries).

Sub-pathway: CoA from (R)-pantothenate
Step 1 of 5: pantothenate kinase (EC 2.7.1.33). Genes: coaX (DPQ33_07955, A0A7M3MFP7)
  (R)-pantothenate + ATP = (R)-4'-phosphopantothenate + ADP + H(+) [RHEA:16373]
Step 3 of 5: phosphopantothenoylcysteine decarboxylase (EC 4.1.1.36); phosphopantothenate--cysteine ligase (CTP) (EC 6.3.2.5). Genes: coaBC (DPQ33_11650, A0A7M3ME72)
  N-[(R)-4-phosphopantothenoyl]-L-cysteine + H(+) = (R)-4'-phosphopantetheine + CO2 [RHEA:16793]
  (R)-4'-phosphopantothenate + L-cysteine + CTP = N-[(R)-4-phosphopantothenoyl]-L-cysteine + CMP + diphosphate + H(+) [RHEA:19397]
Step 4 of 5: pantetheine-phosphate adenylyltransferase (EC 2.7.7.3). Genes: coaD (DPQ33_02030, A0A7M3MJN0)
  (R)-4'-phosphopantetheine + ATP + H(+) = 3'-dephospho-CoA + diphosphate [RHEA:19801]
Step 5 of 5: dephospho-CoA kinase (EC 2.7.1.24). Genes: coaE (DPQ33_13680, A0A7M3MD27)
  3'-dephospho-CoA + ATP = ADP + CoA + H(+) [RHEA:18245]

Pathway: coenzyme A biosynthesis (cofactor biosynthesis) in Oceanidesulfovibrio indonesiensis.
